# Protein modification > phosphorylation > STE protein kinase superfamily > protein kinase (MAPKK)

Organism: Beta vulgaris subsp. vulgaris
Source: MapMan bin assignment (MapMan store resource 534)

Genes assigned to this bin (5):
- bv8_189020_oaig
- bv3_056660_zdfx
- bv8_199370_ouqu
- bv4_088910_wjww
- bv8_197680_cuiy

Identifier: 18.4.2.1
Parent bin: Protein modification > phosphorylation > STE protein kinase superfamily
